Pathway: Arginine and proline metabolism - Pseudomonas germanica
KEGG pathway pgf00330
Organism: Pseudomonas germanica (Prokaryotes > Bacteria > other Gammaproteobacteria > Pseudomonas)
Projected from a reference pathway through KEGG orthologs, so not all of it need apply to this organism.
Only part of this genome's gene assignments is listed here.
Class: Metabolism > Amino acid metabolism

Polyamine biosynthesis, arginine => agmatine => putrescine => spermidine (module M00133, complete in this genome)
1) L-Arginine => Agmatine. L-Arginine <=> Agmatine + CO2 (R00566, EC 4.1.1.19). Catalysed by arginine decarboxylase: J0G10_18065; arginine decarboxylase: speA (J0G10_04250).
2) Agmatine => Putrescine. Agmatine + H2O <=> Putrescine + Urea (R01157, EC 3.5.3.11). Catalysed by agmatinase: speB (J0G10_15315).
3) New starting compound: S-Adenosyl-L-methionine => S-Adenosylmethioninamine. S-Adenosyl-L-methionine + H+ <=> S-Adenosylmethioninamine + CO2 (R00178, EC 4.1.1.50). Catalysed by S-adenosylmethionine decarboxylase: speD (J0G10_27920).
4) S-Adenosylmethioninamine + Putrescine => Spermidine. S-Adenosylmethioninamine + Putrescine <=> 5'-Methylthioadenosine + Spermidine (R01920, EC 2.5.1.16). Catalysed by spermidine synthase: speE (J0G10_10030).

Arginine succinyltransferase pathway, arginine => glutamate (module M00879, complete in this genome)
1) L-Arginine => N2-Succinyl-L-arginine. Succinyl-CoA + L-Arginine <=> CoA + N2-Succinyl-L-arginine (R00832, EC 2.3.1.109). Catalysed by arginine N-succinyltransferase: astA (J0G10_12290), J0G10_12295, astA (J0G10_23610).
2) N2-Succinyl-L-arginine => N2-Succinyl-L-ornithine. N2-Succinyl-L-arginine + 2 H2O <=> N2-Succinyl-L-ornithine + CO2 + 2 Ammonia (R04189, EC 3.5.3.23). Catalysed by succinylarginine dihydrolase: astB (J0G10_23600).
3) N2-Succinyl-L-ornithine => N-Succinyl-L-glutamate 5-semialdehyde. Reaction R04217.
4) N-Succinyl-L-glutamate 5-semialdehyde => N-Succinyl-L-glutamate. N-Succinyl-L-glutamate 5-semialdehyde + NAD+ + H2O <=> N-Succinyl-L-glutamate + NADH + H+ (R05049, EC 1.2.1.71). Catalysed by succinylglutamic semialdehyde dehydrogenase: astD (J0G10_23605).
5) N-Succinyl-L-glutamate => L-Glutamate. N-Succinyl-L-glutamate + H2O <=> L-Glutamate + Succinate (R00411, EC 3.5.1.96). Catalysed by succinylglutamate desuccinylase: astE (J0G10_23590).

Proline degradation, proline => glutamate (module M00970, complete in this genome)
1) L-Proline => (S)-1-Pyrroline-5-carboxylate. L-Proline + Quinone <=> (S)-1-Pyrroline-5-carboxylate + Hydroquinone (R01253, EC 1.5.5.2). Catalysed by RHH-type transcriptional regulator, proline utilization regulon repressor / proline dehydrogenase / delta 1-pyrroline-5-carboxylate dehydrogenase: putA (J0G10_03340).
2) (S)-1-Pyrroline-5-carboxylate <=> L-Glutamate 5-semialdehyde. L-Glutamate 5-semialdehyde <=> (S)-1-Pyrroline-5-carboxylate + H2O (R03314). Non-enzymatic.
3) L-Glutamate 5-semialdehyde => L-Glutamate. L-Glutamate 5-semialdehyde + NADP+ + H2O <=> L-Glutamate + NADPH + H+ (R13148, EC 1.2.1.88). Catalysed by RHH-type transcriptional regulator, proline utilization regulon repressor / proline dehydrogenase / delta 1-pyrroline-5-carboxylate dehydrogenase: putA.

Further reactions
* N-Acetylputrescine => N4-Acetylaminobutanal. N-Acetylputrescine + H2O + Oxygen <=> N4-Acetylaminobutanal + Ammonia + Hydrogen peroxide (R04025, EC 1.4.3.4). Catalysed by monoamine oxidase: J0G10_28810.
* gamma-L-Glutamylputrescine => gamma-Glutamyl-gamma-aminobutyraldehyde. gamma-L-Glutamylputrescine + H2O + Oxygen <=> gamma-Glutamyl-gamma-aminobutyraldehyde + Ammonia + Hydrogen peroxide (R07415, EC 1.4.3.-). Catalysed by gamma-glutamylputrescine oxidase: J0G10_00055.
* 4-Guanidinobutanoate <=> 4-Aminobutanoate. 4-Guanidinobutanoate + H2O <=> 4-Aminobutanoate + Urea (R01990, EC 3.5.3.7). Catalysed by guanidinobutyrase: speB (J0G10_08575).
* Agmatine => N-Carbamoylputrescine. Agmatine + H2O <=> N-Carbamoylputrescine + Ammonia (R01416, EC 3.5.3.12). Catalysed by agmatine deiminase: J0G10_14750.
* N-Carbamoylputrescine => Putrescine. N-Carbamoylputrescine + H2O <=> Putrescine + CO2 + Ammonia (R01152, EC 3.5.1.53). Catalysed by N-carbamoylputrescine amidase: aguB (J0G10_02475), aguB (J0G10_14755).
* Creatinine => N-Methylhydantoin. Creatinine + H2O <=> N-Methylhydantoin + Ammonia (R02922, EC 3.5.4.21). Catalysed by cytosine/creatinine deaminase: codA (J0G10_20160).
* N-Methylhydantoin <=> N-Carbamoylsarcosine. ATP + N-Methylhydantoin + 2 H2O <=> ADP + Orthophosphate + N-Carbamoylsarcosine (R03187, EC 3.5.2.14). Catalysed by N-methylhydantoinase A: J0G10_22835; N-methylhydantoinase B: J0G10_22830.
* L-Glutamate 5-semialdehyde => L-Glutamate. L-Glutamate 5-semialdehyde + NAD+ + H2O <=> L-Glutamate + NADH + H+ (R00245, EC 1.2.1.88). Catalysed by RHH-type transcriptional regulator, proline utilization regulon repressor / proline dehydrogenase / delta 1-pyrroline-5-carboxylate dehydrogenase: putA.
* (S)-1-Pyrroline-5-carboxylate => L-Glutamate. (S)-1-Pyrroline-5-carboxylate + NAD+ + 2 H2O <=> L-Glutamate + NADH + H+ (R00707, EC 1.2.1.88). Catalysed by RHH-type transcriptional regulator, proline utilization regulon repressor / proline dehydrogenase / delta 1-pyrroline-5-carboxylate dehydrogenase: putA.
* L-4-Hydroxyglutamate semialdehyde => L-erythro-4-Hydroxyglutamate. L-erythro-4-Hydroxyglutamate + NADH + H+ <=> L-4-Hydroxyglutamate semialdehyde + NAD+ + H2O (R05051, EC 1.2.1.88). Catalysed by RHH-type transcriptional regulator, proline utilization regulon repressor / proline dehydrogenase / delta 1-pyrroline-5-carboxylate dehydrogenase: putA.
* L-1-Pyrroline-3-hydroxy-5-carboxylate => L-erythro-4-Hydroxyglutamate. L-1-Pyrroline-3-hydroxy-5-carboxylate + NAD+ + 2 H2O <=> L-erythro-4-Hydroxyglutamate + NADH + H+ (R04444, EC 1.2.1.88). Catalysed by RHH-type transcriptional regulator, proline utilization regulon repressor / proline dehydrogenase / delta 1-pyrroline-5-carboxylate dehydrogenase: putA.
* L-1-Pyrroline-3-hydroxy-5-carboxylate => L-erythro-4-Hydroxyglutamate. L-1-Pyrroline-3-hydroxy-5-carboxylate + NADP+ + 2 H2O <=> L-erythro-4-Hydroxyglutamate + NADPH + H+ (R04445, EC 1.2.1.88). Catalysed by RHH-type transcriptional regulator, proline utilization regulon repressor / proline dehydrogenase / delta 1-pyrroline-5-carboxylate dehydrogenase: putA.
* L-Ornithine <=> L-Proline. L-Ornithine <=> L-Proline + Ammonia (R00671, EC 4.3.1.12). Catalysed by ornithine cyclodeaminase: J0G10_20320.
* Peptide => L-Proline. Peptide + H2O <=> L-Proline + Peptide (R00135, EC 3.4.11.5). Catalysed by proline iminopeptidase: pip (J0G10_02910).

Modules complete in this genome
* Polyamine biosynthesis, arginine => agmatine => putrescine => spermidine (M00133)
* Arginine succinyltransferase pathway, arginine => glutamate (M00879)
* Proline degradation, proline => glutamate (M00970)
